Pathway: Inositol phosphate metabolism - Caloenas nicobarica (Nicobar pigeon)
KEGG pathway cnic00562
Organism: Caloenas nicobarica (Nicobar pigeon) (Eukaryotes > Animals > Birds > other Neoaves)
Genes are placed on KEGG's reference pathway by orthology. The organism may not use every step.
Only part of this genome's gene assignments is listed here.
Class: Metabolism > Carbohydrate metabolism

Inositol phosphate metabolism, PI=> PIP2 => Ins(1,4,5)P3 => Ins(1,3,4,5)P4 (module M00130, complete in this genome):
1) 1-Phosphatidyl-D-myo-inositol => 1-Phosphatidyl-1D-myo-inositol 4-phosphate. ATP + 1-Phosphatidyl-D-myo-inositol <=> ADP + 1-Phosphatidyl-1D-myo-inositol 4-phosphate (R03361, EC 2.7.1.67). Catalysed by phosphatidylinositol 4-kinase A: PI4KA (135995114); phosphatidylinositol 4-kinase type 2: PI4K2B (135988684), PI4K2A (135991106); phosphatidylinositol 4-kinase B: PI4KB (136000162).
2) 1-Phosphatidyl-1D-myo-inositol 4-phosphate => 1-Phosphatidyl-D-myo-inositol 4,5-bisphosphate. ATP + 1-Phosphatidyl-1D-myo-inositol 4-phosphate <=> ADP + 1-Phosphatidyl-D-myo-inositol 4,5-bisphosphate (R03469, EC 2.7.1.68). Catalysed by 1-phosphatidylinositol-4-phosphate 5-kinase: PIP5K1C (135998924), 135999933, PIP5K1B (136002105).
3) 1-Phosphatidyl-D-myo-inositol 4,5-bisphosphate => D-myo-Inositol 1,4,5-trisphosphate. 1-Phosphatidyl-D-myo-inositol 4,5-bisphosphate + H2O <=> D-myo-Inositol 1,4,5-trisphosphate + 1,2-Diacyl-sn-glycerol (R03435, EC 3.1.4.11). Catalysed by phosphatidylinositol phospholipase C, gamma-1: 135985280, PLCG1 (135994755); phosphatidylinositol phospholipase C, delta: PLCD1 (135985696), PLCD4 (135990156), PLCD3 (135997966); phosphatidylinositol phospholipase C, beta: PLCB4 (135986526), PLCB1 (135986573), PLCB2 (135989333), 136000261, 136000262; phosphatidylinositol phospholipase C, gamma-2: PLCG2 (135991923); phosphatidylinositol phospholipase C, epsilon: PLCE1 (135991150); phosphatidylinositol phospholipase C, zeta: PLCZ1 (135999830); phosphatidylinositol phospholipase C, eta: PLCH1 (135991343), PLCH2 (135997335).
4) D-myo-Inositol 1,4,5-trisphosphate => 1D-myo-Inositol 1,3,4,5-tetrakisphosphate. ATP + D-myo-Inositol 1,4,5-trisphosphate <=> ADP + 1D-myo-Inositol 1,3,4,5-tetrakisphosphate (R03433, EC 2.7.1.127). Catalysed by 1D-myo-inositol-triphosphate 3-kinase: ITPKB (135987580), ITPKA (135989811).

Inositol phosphate metabolism, Ins(1,3,4,5)P4 => Ins(1,3,4)P3 => myo-inositol (module M00131, complete in this genome):
1) 1D-myo-Inositol 1,3,4,5-tetrakisphosphate => 1D-myo-Inositol 1,3,4-trisphosphate. 1D-myo-Inositol 1,3,4,5-tetrakisphosphate + H2O <=> 1D-myo-Inositol 1,3,4-trisphosphate + Orthophosphate (R03430, EC 3.1.3.56). Catalysed by inositol polyphosphate 5-phosphatase INPP5A: INPP5A (135990779); inositol polyphosphate 5-phosphatase INPP5J/K: INPP5J (135995280), INPP5K (135995793).
2) 1D-myo-Inositol 1,3,4-trisphosphate => D-myo-Inositol 3,4-bisphosphate. 1D-myo-Inositol 1,3,4-trisphosphate + H2O <=> D-myo-Inositol 3,4-bisphosphate + Orthophosphate (R03427, EC 3.1.3.57). Catalysed by inositol polyphosphate 1-phosphatase: INPP1 (136000572).
3) D-myo-Inositol 3,4-bisphosphate => 1D-myo-Inositol 3-phosphate. D-myo-Inositol 3,4-bisphosphate + H2O <=> 1D-myo-Inositol 3-phosphate + Orthophosphate (R04372, EC 3.1.3.66). Catalysed by inositol polyphosphate-4-phosphatase: INPP4B (135987930), INPP4A (136003179).
4) 1D-myo-Inositol 3-phosphate => myo-Inositol. 1D-myo-Inositol 3-phosphate + H2O <=> myo-Inositol + Orthophosphate (R01187, EC 3.1.3.25). Catalysed by myo-inositol-1(or 4)-monophosphatase: IMPA1 (135985158), IMPA2 (135986253).

Inositol phosphate metabolism, Ins(1,3,4)P3 => phytate (module M00132, complete in this genome):
1) 1D-myo-Inositol 1,3,4-trisphosphate => 1D-myo-Inositol 1,3,4,6-tetrakisphosphate. ATP + 1D-myo-Inositol 1,3,4-trisphosphate <=> ADP + 1D-myo-Inositol 1,3,4,6-tetrakisphosphate (R03429, EC 2.7.1.159). Catalysed by inositol-1,3,4-trisphosphate 5/6-kinase / inositol-tetrakisphosphate 1-kinase: ITPK1 (135989595).
2) 1D-myo-Inositol 1,3,4,6-tetrakisphosphate => 1D-myo-Inositol 1,3,4,5,6-pentakisphosphate. ATP + 1D-myo-Inositol 1,3,4,6-tetrakisphosphate <=> ADP + 1D-myo-Inositol 1,3,4,5,6-pentakisphosphate (R03478, EC 2.7.1.140). Catalysed by inositol-polyphosphate multikinase: IPMK (135990731).
3) 1D-myo-Inositol 1,3,4,5,6-pentakisphosphate => Phytic acid. Phytic acid + ADP <=> 1D-myo-Inositol 1,3,4,5,6-pentakisphosphate + ATP (R05202, EC 2.7.1.158). Catalysed by inositol-pentakisphosphate 2-kinase: IPPK (135992942).

Further reactions:
1-Phosphatidyl-D-myo-inositol => Inositol 1-phosphate. 1-Phosphatidyl-D-myo-inositol + H2O <=> Inositol 1-phosphate + 1,2-Diacyl-sn-glycerol (R03332, EC 3.1.4.11, 4.6.1.13). Catalysed by phosphatidylinositol phospholipase C, gamma-1: 135985280, PLCG1; 1-phosphatidylinositol phosphodiesterase: 135996831; phosphatidylinositol phospholipase C, delta: PLCD1, PLCD4, PLCD3; phosphatidylinositol phospholipase C, beta: PLCB4, PLCB1, PLCB2, 136000261, 136000262; phosphatidylinositol phospholipase C, gamma-2: PLCG2; phosphatidylinositol phospholipase C, epsilon: PLCE1; phosphatidylinositol phospholipase C, zeta: PLCZ1; phosphatidylinositol phospholipase C, eta: PLCH1, PLCH2.
Inositol 1-phosphate => myo-Inositol. Inositol 1-phosphate + H2O <=> myo-Inositol + Orthophosphate (R01185, EC 3.1.3.25). Catalysed by myo-inositol-1(or 4)-monophosphatase: IMPA1, IMPA2.
3-Oxopropanoate => Acetyl-CoA. 3-Oxopropanoate + CoA + NAD+ <=> Acetyl-CoA + CO2 + NADH + H+ (R00705, EC 1.2.1.18, 1.2.1.27). Catalysed by malonate-semialdehyde dehydrogenase (acetylating) / methylmalonate-semialdehyde dehydrogenase: ALDH6A1 (135989339).
3-Oxopropanoate => Acetyl-CoA. 3-Oxopropanoate + CoA + NADP+ <=> Acetyl-CoA + CO2 + NADPH + H+ (R00706, EC 1.2.1.18). Catalysed by malonate-semialdehyde dehydrogenase (acetylating) / methylmalonate-semialdehyde dehydrogenase: ALDH6A1.
Glycerone phosphate => D-Glyceraldehyde 3-phosphate. D-Glyceraldehyde 3-phosphate <=> Glycerone phosphate (R01015, EC 5.3.1.1). Catalysed by triosephosphate isomerase (TIM): TPI1 (136003164).
myo-Inositol => D-Glucuronate. myo-Inositol + Oxygen <=> D-Glucuronate + H2O (R01184, EC 1.13.99.1). Catalysed by inositol oxygenase: MIOX (136001804).
myo-Inositol => 1-Phosphatidyl-D-myo-inositol. CDP-diacylglycerol + myo-Inositol <=> CMP + 1-Phosphatidyl-D-myo-inositol (R01802, EC 2.7.8.11). Catalysed by CDP-diacylglycerol--inositol 3-phosphatidyltransferase: CDIPT (136001201).
1-Phosphatidyl-D-myo-inositol => 1-Phosphatidyl-1D-myo-inositol 3-phosphate. ATP + 1-Phosphatidyl-D-myo-inositol <=> ADP + 1-Phosphatidyl-1D-myo-inositol 3-phosphate (R03362, EC 2.7.1.137, 2.7.1.154). Catalysed by phosphatidylinositol 3-kinase: PIK3C3 (136001840); phosphatidylinositol-4-phosphate 3-kinase: PIK3C2A (135989055), PIK3C2G (135993377), PIK3C2B (135997210).
1-Phosphatidyl-1D-myo-inositol 3-phosphate => 1-Phosphatidyl-D-myo-inositol. 1-Phosphatidyl-1D-myo-inositol 3-phosphate + H2O <=> 1-Phosphatidyl-D-myo-inositol + Orthophosphate (R03363, EC 3.1.3.64, 3.1.3.67). Catalysed by myotubularin: MTM1 (135993376); phosphatidylinositol-3,4,5-trisphosphate 3-phosphatase and dual-specificity protein phosphatase PTEN: PTEN (135990950).
Phosphatidylinositol-3,4,5-trisphosphate => 1-Phosphatidyl-D-myo-inositol 4,5-bisphosphate. Phosphatidylinositol-3,4,5-trisphosphate + H2O <=> 1-Phosphatidyl-D-myo-inositol 4,5-bisphosphate + Orthophosphate (R04513, EC 3.1.3.67). Catalysed by phosphatidylinositol-3,4,5-trisphosphate 3-phosphatase and dual-specificity protein phosphatase PTEN: PTEN.
1-Phosphatidyl-D-myo-inositol 4,5-bisphosphate => 1-Phosphatidyl-1D-myo-inositol 4-phosphate. 1-Phosphatidyl-D-myo-inositol 4,5-bisphosphate + H2O <=> 1-Phosphatidyl-1D-myo-inositol 4-phosphate + Orthophosphate (R04404, EC 3.1.3.36). Catalysed by inositol polyphosphate 5-phosphatase INPP5B/F: OCRL (135993355), INPP5B (135997695); inositol polyphosphate 5-phosphatase INPP5E: INPP5E (135996451); synaptojanin: SYNJ2 (135986688), SYNJ1 (135989198).
1-Phosphatidyl-1D-myo-inositol 4-phosphate => 1-Phosphatidyl-1D-myo-inositol 3,4-bisphosphate. ATP + 1-Phosphatidyl-1D-myo-inositol 4-phosphate <=> ADP + 1-Phosphatidyl-1D-myo-inositol 3,4-bisphosphate (R05795, EC 2.7.1.154). Catalysed by phosphatidylinositol-4-phosphate 3-kinase: PIK3C2A, PIK3C2G, PIK3C2B.
1-Phosphatidyl-1D-myo-inositol 3,4-bisphosphate => 1-Phosphatidyl-1D-myo-inositol 3-phosphate. 1-Phosphatidyl-1D-myo-inositol 3,4-bisphosphate + H2O <=> 1-Phosphatidyl-1D-myo-inositol 3-phosphate + Orthophosphate (R07299, EC 3.1.3.66). Catalysed by inositol polyphosphate-4-phosphatase: INPP4B, INPP4A.
1-Phosphatidyl-1D-myo-inositol 3-phosphate => 1-Phosphatidyl-1D-myo-inositol 3,5-bisphosphate. ATP + 1-Phosphatidyl-1D-myo-inositol 3-phosphate <=> ADP + 1-Phosphatidyl-1D-myo-inositol 3,5-bisphosphate (R05802, EC 2.7.1.150). Catalysed by 1-phosphatidylinositol-3-phosphate 5-kinase: PIKFYVE (135990034).
1-Phosphatidyl-1D-myo-inositol 3,5-bisphosphate => 1-Phosphatidyl-1D-myo-inositol 5-phosphate. 1-Phosphatidyl-1D-myo-inositol 3,5-bisphosphate + H2O <=> 1-Phosphatidyl-1D-myo-inositol 5-phosphate + Orthophosphate (R10928, EC 3.1.3.95). Catalysed by myotubularin: MTM1; myotubularin-related protein 1/2: MTMR2 (135985336), MTMR1 (135993442); myotubularin-related protein 3/4: MTMR3 (135995095), MTMR4 (135995801); myotubularin-related protein 6/7/8: MTMR7 (135988100), MTMR6 (135990688), MTMR8 (135993538); myotubularin-related protein 14: MTMR14 (135992933).
1-Phosphatidyl-1D-myo-inositol 5-phosphate => 1-Phosphatidyl-D-myo-inositol 4,5-bisphosphate. ATP + 1-Phosphatidyl-1D-myo-inositol 5-phosphate <=> ADP + 1-Phosphatidyl-D-myo-inositol 4,5-bisphosphate (R05803, EC 2.7.1.149). Catalysed by 1-phosphatidylinositol-5-phosphate 4-kinase: PIP4K2A (135984956), PIP4K2B (135998079), PIP4K2C (136000510).
1-Phosphatidyl-D-myo-inositol 4,5-bisphosphate => Phosphatidylinositol-3,4,5-trisphosphate. ATP + 1-Phosphatidyl-D-myo-inositol 4,5-bisphosphate <=> ADP + Phosphatidylinositol-3,4,5-trisphosphate (R04545, EC 2.7.1.153). Catalysed by phosphatidylinositol-4,5-bisphosphate 3-kinase catalytic subunit alpha/beta/delta: PIK3CB (135991326), PIK3CA (135991656), PIK3CD (135997453); phosphatidylinositol-4,5-bisphosphate 3-kinase catalytic subunit gamma: PIK3CG (136001499).
Phosphatidylinositol-3,4,5-trisphosphate => 1-Phosphatidyl-1D-myo-inositol 3,4-bisphosphate. Phosphatidylinositol-3,4,5-trisphosphate + H2O <=> 1-Phosphatidyl-1D-myo-inositol 3,4-bisphosphate + Orthophosphate (R09827, EC 3.1.3.36, 3.1.3.86). Catalysed by inositol polyphosphate 5-phosphatase INPP5B/F: OCRL, INPP5B; phosphatidylinositol-3,4,5-trisphosphate 5-phosphatase 1: INPP5D (135991231); phosphatidylinositol-3,4,5-trisphosphate 5-phosphatase 2: INPPL1 (135988707), 135993346; inositol polyphosphate 5-phosphatase INPP5E: INPP5E; synaptojanin: SYNJ2, SYNJ1.
1-Phosphatidyl-1D-myo-inositol 3,5-bisphosphate => 1-Phosphatidyl-1D-myo-inositol 3-phosphate. 1-Phosphatidyl-1D-myo-inositol 3,5-bisphosphate + H2O <=> 1-Phosphatidyl-1D-myo-inositol 3-phosphate + Orthophosphate (R12124, EC 3.1.3.-). Catalysed by phosphatidylinositol 3,5-bisphosphate 5-phosphatase: FIG4 (135987414).
1-Phosphatidyl-1D-myo-inositol 4-phosphate => 1-Phosphatidyl-D-myo-inositol. 1-Phosphatidyl-1D-myo-inositol 4-phosphate + H2O <=> 1-Phosphatidyl-D-myo-inositol + Orthophosphate (R11680, EC 3.1.3.-). Catalysed by phosphatidylinositol 4-phosphatase: SACM1L (135985078); phosphatidylinositol 4-phosphatase: INPP5F (135990736).
D-myo-Inositol 1,4,5-trisphosphate => 1D-myo-Inositol 1,4-bisphosphate. D-myo-Inositol 1,4,5-trisphosphate + H2O <=> 1D-myo-Inositol 1,4-bisphosphate + Orthophosphate (R03394, EC 3.1.3.56). Catalysed by inositol polyphosphate 5-phosphatase INPP5A: INPP5A; inositol polyphosphate 5-phosphatase INPP5J/K: INPP5J, INPP5K.
1D-myo-Inositol 1,4-bisphosphate => myo-Inositol 4-phosphate. 1D-myo-Inositol 1,4-bisphosphate + H2O <=> myo-Inositol 4-phosphate + Orthophosphate (R03393, EC 3.1.3.57). Catalysed by inositol polyphosphate 1-phosphatase: INPP1.
myo-Inositol 4-phosphate => myo-Inositol. myo-Inositol 4-phosphate + H2O <=> myo-Inositol + Orthophosphate (R01186, EC 3.1.3.25). Catalysed by myo-inositol-1(or 4)-monophosphatase: IMPA1, IMPA2.
D-myo-Inositol 1,4,5-trisphosphate => 1D-myo-Inositol 1,4,5,6-tetrakisphosphate. ATP + D-myo-Inositol 1,4,5-trisphosphate <=> ADP + 1D-myo-Inositol 1,4,5,6-tetrakisphosphate (R05800, EC 2.7.1.151). Catalysed by inositol-polyphosphate multikinase: IPMK.
1D-myo-Inositol 1,4,5,6-tetrakisphosphate => 1D-myo-Inositol 1,3,4,5,6-pentakisphosphate. ATP + 1D-myo-Inositol 1,4,5,6-tetrakisphosphate <=> ADP + 1D-myo-Inositol 1,3,4,5,6-pentakisphosphate (R05801, EC 2.7.1.151). Catalysed by inositol-polyphosphate multikinase: IPMK.
1D-myo-Inositol 1,3,4,5-tetrakisphosphate => D-myo-Inositol 1,4,5-trisphosphate. 1D-myo-Inositol 1,3,4,5-tetrakisphosphate + H2O <=> D-myo-Inositol 1,4,5-trisphosphate + Orthophosphate (R03434, EC 3.1.3.62). Catalysed by multiple inositol-polyphosphate phosphatase / 2,3-bisphosphoglycerate 3-phosphatase: MINPP1 (135990790).
1D-myo-Inositol 1,3,4-trisphosphate => 1D-myo-Inositol 1,3,4,5-tetrakisphosphate. ATP + 1D-myo-Inositol 1,3,4-trisphosphate <=> ADP + 1D-myo-Inositol 1,3,4,5-tetrakisphosphate (R03428, EC 2.7.1.159). Catalysed by inositol-1,3,4-trisphosphate 5/6-kinase / inositol-tetrakisphosphate 1-kinase: ITPK1.
Phytic acid => 1-Diphosinositol pentakisphosphate. ATP + Phytic acid <=> ADP + 1-Diphosinositol pentakisphosphate (R05799, EC 2.7.4.24). Catalysed by inositol-hexakisphosphate/diphosphoinositol-pentakisphosphate 1-kinase: PPIP5K1 (135992322), PPIP5K2 (136002612).
1-Diphosinositol pentakisphosphate => 1D-myo-Inositol 1,5-bis(diphosphate) 2,3,4,6-tetrakisphosphate. ATP + 1-Diphosinositol pentakisphosphate <=> ADP + 1D-myo-Inositol 1,5-bis(diphosphate) 2,3,4,6-tetrakisphosphate (R10548, EC 2.7.4.21). Catalysed by inositol-hexakisphosphate 5-kinase: IP6K1 (135992857), IP6K2 (135993198), IP6K3 (135997036).
Phytic acid => 5-PP-InsP5. ATP + Phytic acid <=> ADP + 5-PP-InsP5 (R09087, EC 2.7.4.21). Catalysed by inositol-hexakisphosphate 5-kinase: IP6K1, IP6K2, IP6K3.
5-PP-InsP5 => 1D-myo-Inositol 1,5-bis(diphosphate) 2,3,4,6-tetrakisphosphate. ATP + 5-PP-InsP5 <=> ADP + 1D-myo-Inositol 1,5-bis(diphosphate) 2,3,4,6-tetrakisphosphate (R08964, EC 2.7.4.24). Catalysed by inositol-hexakisphosphate/diphosphoinositol-pentakisphosphate 1-kinase: PPIP5K1, PPIP5K2.
D-myo-Inositol 1,3-bisphosphate => Inositol 1-phosphate. D-myo-Inositol 1,3-bisphosphate + H2O <=> Inositol 1-phosphate + Orthophosphate (R03330, EC 3.1.3.64). Catalysed by myotubularin: MTM1.
1D-myo-Inositol 3,4,5,6-tetrakisphosphate <=> 1D-myo-Inositol 1,3,4,5,6-pentakisphosphate. ATP + 1D-myo-Inositol 3,4,5,6-tetrakisphosphate <=> ADP + 1D-myo-Inositol 1,3,4,5,6-pentakisphosphate (R03479, EC 2.7.1.134). Catalysed by inositol-1,3,4-trisphosphate 5/6-kinase / inositol-tetrakisphosphate 1-kinase: ITPK1.
D-Glucose 6-phosphate <=> 1D-myo-Inositol 3-phosphate (R07324, EC 5.5.1.4). Catalysed by myo-inositol-1-phosphate synthase: ISYNA1 (135999109).

Modules complete in this genome:
Inositol phosphate metabolism, PI=> PIP2 => Ins(1,4,5)P3 => Ins(1,3,4,5)P4 (M00130)
Inositol phosphate metabolism, Ins(1,3,4,5)P4 => Ins(1,3,4)P3 => myo-inositol (M00131)
Inositol phosphate metabolism, Ins(1,3,4)P3 => phytate (M00132)
